Pathway: Vancomycin resistance - Cellulomonas iranensis
KEGG pathway cira01502
Organism: Cellulomonas iranensis (Prokaryotes > Bacteria > Actinomycetota > Cellulomonas)
Projected from a reference pathway through KEGG orthologs, so not all of it need apply to this organism.
Class: Human Diseases > Drug resistance: antimicrobial

Interactions and regulation (reference wiring, genes placed by orthology):
* Key: -> activation, -| inhibition, => induced expression, =| repressed expression, --- binding, -+- dissociation, ..> indirect effect, -/- lost interaction, ... state change.
* Vancomycin is linked to LFM56_03725 [vanSAc] (relation type not given)
* LFM56_03725 [vanSAc] -> LFM56_03730 [vanRAc] (phosphorylation)
* LFM56_03730 [vanRAc] => LFM56_15950 [vanX]; LFM56_00555 [vanY] group (LFM56_00555 [vanY], LFM56_03585 [vanY], LFM56_03735 [vanY], LFM56_12100 [vanY], LFM56_14910 [vanY], LFM56_15535 [vanY])

Genes:
* LFM56_03725: HAMP domain-containing histidine kinase [K18351; EC 2.7.13.3]
* LFM56_03730: response regulator transcription factor [K18352]
* LFM56_15950: dipeptidase [K08641; EC 3.4.13.22]
* LFM56_00050: D-alanine--D-alanine ligase [K01921; EC 6.3.2.4]
* LFM56_06540: D-alanine--D-alanine ligase [K01921; EC 6.3.2.4]
* LFM56_15960: D-alanine--D-alanine ligase [K01921; EC 6.3.2.4]
* alr (LFM56_02815): alanine racemase [K01775; EC 5.1.1.1]
* alr (LFM56_04980): alanine racemase [K01775; EC 5.1.1.1]
* alr (LFM56_15955): alanine racemase [K01775; EC 5.1.1.1]
* LFM56_10360: UDP-N-acetylmuramoyl-tripeptide--D-alanyl-D-alanine ligase [K01929; EC 6.3.2.10]
* mraY (LFM56_10355): phospho-N-acetylmuramoyl-pentapeptide-transferase [K01000; EC 2.7.8.13]
* LFM56_00555: M15 family metallopeptidase [K07260; EC 3.4.17.14]
* LFM56_03585: M15 family metallopeptidase [K07260; EC 3.4.17.14]
* LFM56_03735: M15 family metallopeptidase [K07260; EC 3.4.17.14]
* LFM56_12100: M15 family metallopeptidase [K07260; EC 3.4.17.14]
* LFM56_14910: M15 family metallopeptidase [K07260; EC 3.4.17.14]
* LFM56_15535: M15 family metallopeptidase [K07260; EC 3.4.17.14]
